Exopolysaccharide biosynthesis - Daucus carota (carrot)
KEGG pathway dcr00543
Organism: Daucus carota (carrot) (Eukaryotes > Plants > Eudicots > Parsley family)
Projected from a reference pathway through KEGG orthologs, so not all of it need apply to this organism.
Class: Metabolism > Glycan biosynthesis and metabolism

Extracellular polysaccharides or exopolysaccharides (EPS) are diverse macromolecules synthesized by microorganisms and secreted into the surrounding environment. Major parts of biofilms for bacterial communities are formed by exopolysaccharides, such as colonic acid, alginate, Psl polysaccharide, poly-N-acetyl-glucosamine and vibrio polysaccharide. Other examples of EPSs include amylovoran and stewartan in plant-pathogenic bacteria, as well as industrially used xanthan.

Genes:
108192496: serine acetyltransferase 5 isoform X1 [K00640; EC 2.3.1.30]
108213044: serine acetyltransferase 5-like [K00640; EC 2.3.1.30]
108219405: serine acetyltransferase 1, chloroplastic [K00640; EC 2.3.1.30]
108221073: serine acetyltransferase 1, chloroplastic [K00640; EC 2.3.1.30]
